CMP-3-deoxy-D-manno-octulosonate biosynthesis in Ulvibacterium marinum

Class: Nucleotide-sugar biosynthesis. Proteins placed by automatic annotation (unreviewed entries).

Sub-pathway: CMP-3-deoxy-D-manno-octulosonate from 3-deoxy-D-manno-octulosonate and CTP
Step 1 of 1: 3-deoxy-manno-octulosonate cytidylyltransferase (EC 2.7.7.38). Genes: kdsB (D7Z94_22620, A0A3B0BYT2)
  3-deoxy-alpha-D-manno-oct-2-ulosonate + CTP = CMP-3-deoxy-beta-D-manno-octulosonate + diphosphate [RHEA:23448]
